One subsystem of EMBL GEMs Pasteurella skyensis DSM 24204, a genome-scale metabolic model of Pasteurella skyensis DSM 24204: 11 reactions and 7 genes.
The model file names no subsystems; reactions are grouped by the subsystem or pathway that their identifiers have in BiGG, VMH, KEGG or MetaCyc, so a group may be only a fragment of its pathway.

reaction | equation | compartment | EC | gene rule | PMID
Murein D,D-carboxypeptidase (murein5p3p) (periplasm) | H2O + Two linked disacharide pentapeptide and tripeptide murein units (uncrosslinked, middle of chain) => D-Alanine + Two linked disacharide tetrapeptide and tripeptide murein units (uncrosslinked, middle of chain) | periplasm | 3.4.16.4 | A6B44_RS10165 | -
Murein L,D-carboxypeptidase (murein4p3p) (periplasm) | H2O + Two linked disacharide tetrapeptide and tripeptide murein units (uncrosslinked, middle of chain) => D-Alanine + Two linked disacharide tripeptide murein units (uncrosslinked, middle of chain) | periplasm | 3.4.17.13 | - | -
Murein polymerizing transglycosylase | 2 Undecaprenyl-diphospho-N-acetylmuramoyl-(N-acetylglucosamine)-L-ala-D-glu-meso-2,6-diaminopimeloyl-D-ala-D-ala [cytosol] => 2 H+ [cytosol] + 2 Undecaprenyl diphosphate [cytosol] + Two linked disacharide pentapeptide murein units (uncrosslinked, middle of chain) [periplasm] | several | - | mtgA or A6B44_RS08145 or WP_090920810.1 or (murJ and A6B44_RS08145) or (murJ and WP_090920810.1) | -
Murein crosslinking transpeptidase 1A:(A2pm->D-ala) (periplasm) | Two linked disacharide pentapeptide murein units (uncrosslinked, middle of chain) => D-Alanine + Two disacharide linked murein units, pentapeptide crosslinked tetrapeptide (A2pm->D-ala) (middle of chain) | periplasm | - | A6B44_RS08145 or WP_090920810.1 or A6B44_RS07630 or mrdA | -
Murein D,D-carboxypeptidase (murein5px4p) (periplasm) | H2O + Two disacharide linked murein units, pentapeptide crosslinked tetrapeptide (A2pm->D-ala) (middle of chain) => D-Alanine + Two disacharide linked murein units, tetrapeptide corsslinked tetrapeptide (A2pm->D-ala) (middle of chain) | periplasm | 3.4.16.4 | A6B44_RS10165 | -
Murein crosslinking transpeptidase 1B:(A2pm->A2pm) (periplasm) | Two linked disacharide pentapeptide murein units (uncrosslinked, middle of chain) => D-Alanyl-D-alanine + Two disacharide linked murein units, pentapeptide corsslinked tripeptide (A2pm->A2pm) (middle of chain) | periplasm | - | A6B44_RS08145 or WP_090920810.1 | -
Murein D,D-carboxypeptidase (murein5p5p) (periplasm) | H2O + Two linked disacharide pentapeptide murein units (uncrosslinked, middle of chain) => D-Alanine + Two linked disacharide pentapeptide and tetrapeptide murein units (uncrosslinked, middle of chain) | periplasm | 3.4.16.4 | A6B44_RS10165 | -
Murein D,D-carboxypeptidase (murein5p4p) (periplasm) | H2O + Two linked disacharide pentapeptide and tetrapeptide murein units (uncrosslinked, middle of chain) => D-Alanine + Two linked disacharide tetrapeptide murein units (uncrosslinked, middle of chain) | periplasm | 3.4.16.4 | A6B44_RS10165 | -
Murein polymerizing transglycosylase 2 (three linked units) | Undecaprenyl-diphospho-N-acetylmuramoyl-(N-acetylglucosamine)-L-ala-D-glu-meso-2,6-diaminopimeloyl-D-ala-D-ala [cytosol] + Two linked disacharide pentapeptide murein units (uncrosslinked, middle of chain) [periplasm] => H+ [cytosol] + Undecaprenyl diphosphate [cytosol] + Three linked disacharide pentapeptide murein units (uncrosslinked, middle of chain) [periplasm] | several | - | mtgA or A6B44_RS08145 or WP_090920810.1 or (murJ and A6B44_RS08145) or (murJ and WP_090920810.1) | -
Murein crosslinking transpeptidase 1A:(A2pm->D-ala) (periplasm) | Three linked disacharide pentapeptide murein units (uncrosslinked, middle of chain) => 2 D-Alanine + Three disacharide linked murein units (pentapeptide crosslinked tetrapeptide (A2pm->D-ala) tetrapeptide corsslinked tetrapeptide (A2pm->D-ala)) (middle of chain) | periplasm | - | A6B44_RS08145 or WP_090920810.1 or A6B44_RS07630 or mrdA | -
Murein D,D-carboxypeptidase (murein5px4px4p) (periplasm) | H2O + Three disacharide linked murein units (pentapeptide crosslinked tetrapeptide (A2pm->D-ala) tetrapeptide corsslinked tetrapeptide (A2pm->D-ala)) (middle of chain) => D-Alanine + Three disacharide linked murein units (tetrapeptide crosslinked tetrapeptide (A2pm->D-ala) & tetrapeptide corsslinked tetrapeptide (A2pm->D-ala)) (middle of chain) | periplasm | 3.4.16.4 | A6B44_RS10165 | -

Genes: A6B44_RS08145, WP_090920810.1, A6B44_RS07630, mrdA, A6B44_RS10165, mtgA, murJ

Subsystem: Murein Biosynthesis